Novobiocin biosynthesis - Euhalothece natronophila
KEGG pathway enn00401
Organism: Euhalothece natronophila (Prokaryotes > Bacteria > Cyanobacteriota > Euhalothece)
Genes are placed on KEGG's reference pathway by orthology. The organism may not use every step.
Only part of this genome's gene assignments is listed here.
Class: Metabolism > Biosynthesis of other secondary metabolites

Reactions
* L-Tyrosine <=> 3-(4-Hydroxyphenyl)pyruvate. L-Tyrosine + 2-Oxoglutarate <=> 3-(4-Hydroxyphenyl)pyruvate + L-Glutamate (R00734, EC 2.6.1.1, 2.6.1.9). Catalysed by aspartate aminotransferase: FRE64_11730; histidinol-phosphate aminotransferase: FRE64_01465.
